# PHC2
Organism: Homo sapiens

Predicted complexes listed under this subunit:
1. HOXB9, ZBTB17, TUSC3, PHC2, SCMH1 [Compleat, NetworkBlast]
2. HOXB9, ZBTB17, TUSC3, NOLC1, PHC2, NACC1 [Compleat, NetworkBlast]